Chromatin organisation > nucleosome remodeling > other chromatin remodeling activities > Rad54-like group > chromatin remodeling factor (RAD54)
Vanilla planifolia, MapMan bin assignment (PLAZA 5.0)

Identifier: 12.4.8.1.1
Parent bin: Chromatin organisation > nucleosome remodeling > other chromatin remodeling activities > Rad54-like group

Genes assigned to this bin (1):
- HPP92_016725
